One subsystem of 9749 (GEMsforTrophicLevels), a genome-scale metabolic model of Delphinapterus leucas: 4147 reactions and 582 genes (part 10 of 20).

1519. HMR 0015
   NEFA blood pool in -> 0.0048 (10Z)-heptadecenoic acid + 0.0016 (11Z,14Z)-eicosadienoic acid + 0.0016 (11Z,14Z,17Z)-eicosatrienoic acid + 0.0001 (13Z)-eicosenoic acid + 0.0001 (13Z)-octadecenoic acid + 0.0001 (13Z,16Z)-docosadienoic acid + 0.0001 (4Z,7Z,10Z,13Z,16Z)-DPA + 0.0001 (6Z,9Z)-octadecadienoic acid + 0.0001 (6Z,9Z,12Z,15Z,18Z)-TPA + 0.0001 (6Z,9Z,12Z,15Z,18Z,21Z)-THA + 0.0001 (7Z)-octadecenoic acid + 0.0001 (7Z)-tetradecenoic acid + 0.0001 (9E)-tetradecenoic acid + 0.0001 (9Z,12Z,15Z,18Z)-TTA + 0.0001 (9Z,12Z,15Z,18Z,21Z)-TPA + 0.0001 10,13,16,19-docosatetraenoic acid + 0.0001 10,13,16-docosatriynoic acid + 0.0001 12,15,18,21-tetracosatetraenoic acid + 0.0001 13,16,19-docosatrienoic acid + 0.0001 7-palmitoleic acid + 0.0001 8,11-eicosadienoic acid + 0.0001 9-eicosenoic acid + 0.0001 9-heptadecylenic acid + 0.0017 adrenic acid + 0.0137 arachidonate + 0.0007 behenic acid + 0.0005 cerotic acid + 0.0001 cis-cetoleic acid + 0.0002 cis-erucic acid + 0.0001 cis-gondoic acid + 0.0001 cis-vaccenic acid + 0.0046 DHA + 0.0025 dihomo-gamma-linolenate + 0.0019 DPA + 0.0011 eicosanoate + 0.0001 elaidate + 0.002 EPA + 0.0048 gamma-linolenate + 0.0001 henicosanoic acid + 0.0034 lauric acid + 0.0012 lignocerate + 0.071 linoleate + 0.0005 linolenate + 0.0056 margaric acid + 0.0005 mead acid + 0.0283 myristic acid + 0.0003 nervonic acid + 0.0001 nonadecylic acid + 0.3746 oleate + 0.0001 omega-3-arachidonic acid + 0.2949 palmitate + 0.0686 palmitolate + 0.003 pentadecylic acid + 0.0001 physeteric acid + 0.1031 stearate + 0.0001 stearidonic acid + 0.0002 tricosanoic acid + 0.0001 tridecylic acid + 0.0001 ximenic acid  (extracellular)

1520. HMR 0240
   (10Z)-heptadecenoic acid [extracellular] -> (10Z)-heptadecenoic acid [cytosol]
   Genes: ENSDLEG00000000681 or SLC27A6 or SLC27A1 or LOC111164620 or FABP5 or FABP4 or SLC27A3 or FABP7 or SLC27A4 or FABP1 or FABP2 or FABP3

1521. HMR 0243
   (10Z)-heptadecenoic acid [cytosol] + ATP [cytosol] + H2O [cytosol] -> (10Z)-heptadecenoic acid [extracellular] + ADP [cytosol] + H+ [cytosol] + Pi [cytosol]
   Genes: ABCA1

1522. HMR 0428
   (11Z,14Z)-eicosadienoic acid [extracellular] -> (11Z,14Z)-eicosadienoic acid [cytosol]
   Genes: ENSDLEG00000000681 or SLC27A6 or SLC27A1 or LOC111164620 or FABP5 or FABP4 or SLC27A3 or FABP7 or SLC27A4 or FABP1 or FABP2 or FABP3

1523. HMR 0431
   (11Z,14Z)-eicosadienoic acid [cytosol] + ATP [cytosol] + H2O [cytosol] -> (11Z,14Z)-eicosadienoic acid [extracellular] + ADP [cytosol] + H+ [cytosol] + Pi [cytosol]
   Genes: ABCA1

1524. HMR 0380
   (11Z,14Z,17Z)-eicosatrienoic acid [extracellular] -> (11Z,14Z,17Z)-eicosatrienoic acid [cytosol]
   Genes: ENSDLEG00000000681 or SLC27A6 or SLC27A1 or LOC111164620 or FABP5 or FABP4 or SLC27A3 or FABP7 or SLC27A4 or FABP1 or FABP2 or FABP3

1525. HMR 0383
   (11Z,14Z,17Z)-eicosatrienoic acid [cytosol] + ATP [cytosol] + H2O [cytosol] -> (11Z,14Z,17Z)-eicosatrienoic acid [extracellular] + ADP [cytosol] + H+ [cytosol] + Pi [cytosol]
   Genes: ABCA1

1526. HMR 0288
   (13Z)-eicosenoic acid [extracellular] -> (13Z)-eicosenoic acid [cytosol]
   Genes: ENSDLEG00000000681 or SLC27A6 or SLC27A1 or LOC111164620 or FABP5 or FABP4 or SLC27A3 or FABP7 or SLC27A4 or FABP1 or FABP2 or FABP3

1527. HMR 0291
   (13Z)-eicosenoic acid [cytosol] + ATP [cytosol] + H2O [cytosol] -> (13Z)-eicosenoic acid [extracellular] + ADP [cytosol] + H+ [cytosol] + Pi [cytosol]
   Genes: ABCA1

1528. HMR 0254
   (13Z)-octadecenoic acid [extracellular] -> (13Z)-octadecenoic acid [cytosol]
   Genes: ENSDLEG00000000681 or SLC27A6 or SLC27A1 or LOC111164620 or FABP5 or FABP4 or SLC27A3 or FABP7 or SLC27A4 or FABP1 or FABP2 or FABP3

1529. HMR 0257
   (13Z)-octadecenoic acid [cytosol] + ATP [cytosol] + H2O [cytosol] -> (13Z)-octadecenoic acid [extracellular] + ADP [cytosol] + H+ [cytosol] + Pi [cytosol]
   Genes: ABCA1

1530. HMR 0432
   (13Z,16Z)-docosadienoic acid [extracellular] -> (13Z,16Z)-docosadienoic acid [cytosol]
   Genes: ENSDLEG00000000681 or SLC27A6 or SLC27A1 or LOC111164620 or FABP5 or FABP4 or SLC27A3 or FABP7 or SLC27A4 or FABP1 or FABP2 or FABP3

1531. HMR 0435
   (13Z,16Z)-docosadienoic acid [cytosol] + ATP [cytosol] + H2O [cytosol] -> (13Z,16Z)-docosadienoic acid [extracellular] + ADP [cytosol] + H+ [cytosol] + Pi [cytosol]
   Genes: ABCA1

1532. HMR_0424
   (4Z,7Z,10Z,13Z,16Z)-DPA [extracellular] -> (4Z,7Z,10Z,13Z,16Z)-DPA [cytosol]
   Genes: ENSDLEG00000000681 or SLC27A6 or SLC27A1 or LOC111164620 or FABP5 or FABP4 or SLC27A3 or FABP7 or SLC27A4 or FABP1 or FABP2 or FABP3

1533. HMR 0427
   (4Z,7Z,10Z,13Z,16Z)-DPA [cytosol] + ATP [cytosol] + H2O [cytosol] -> (4Z,7Z,10Z,13Z,16Z)-DPA [extracellular] + ADP [cytosol] + H+ [cytosol] + Pi [cytosol]
   Genes: ABCA1

1534. HMR_0274
   (6Z,9Z)-octadecadienoic acid [extracellular] -> (6Z,9Z)-octadecadienoic acid [cytosol]
   Genes: ENSDLEG00000000681 or SLC27A6 or SLC27A1 or LOC111164620 or FABP5 or FABP4 or SLC27A3 or FABP7 or SLC27A4 or FABP1 or FABP2 or FABP3

1535. HMR 0277
   (6Z,9Z)-octadecadienoic acid [cytosol] + ATP [cytosol] + H2O [cytosol] -> (6Z,9Z)-octadecadienoic acid [extracellular] + ADP [cytosol] + H+ [cytosol] + Pi [cytosol]
   Genes: ABCA1

1536. HMR_0420
   (6Z,9Z,12Z,15Z,18Z)-TPA [extracellular] -> (6Z,9Z,12Z,15Z,18Z)-TPA [cytosol]
   Genes: ENSDLEG00000000681 or SLC27A6 or SLC27A1 or LOC111164620 or FABP5 or FABP4 or SLC27A3 or FABP7 or SLC27A4 or FABP1 or FABP2 or FABP3

1537. HMR 0423
   (6Z,9Z,12Z,15Z,18Z)-TPA [cytosol] + ATP [cytosol] + H2O [cytosol] -> (6Z,9Z,12Z,15Z,18Z)-TPA [extracellular] + ADP [cytosol] + H+ [cytosol] + Pi [cytosol]
   Genes: ABCA1

1538. HMR_0372
   (6Z,9Z,12Z,15Z,18Z,21Z)-THA [extracellular] -> (6Z,9Z,12Z,15Z,18Z,21Z)-THA [cytosol]
   Genes: ENSDLEG00000000681 or SLC27A6 or SLC27A1 or LOC111164620 or FABP5 or FABP4 or SLC27A3 or FABP7 or SLC27A4 or FABP1 or FABP2 or FABP3

1539. HMR 0375
   (6Z,9Z,12Z,15Z,18Z,21Z)-THA [cytosol] + ATP [cytosol] + H2O [cytosol] -> (6Z,9Z,12Z,15Z,18Z,21Z)-THA [extracellular] + ADP [cytosol] + H+ [cytosol] + Pi [cytosol]
   Genes: ABCA1

1540. HMR 0270
   (7Z)-octadecenoic acid [extracellular] -> (7Z)-octadecenoic acid [cytosol]
   Genes: ENSDLEG00000000681 or SLC27A6 or SLC27A1 or LOC111164620 or FABP5 or FABP4 or SLC27A3 or FABP7 or SLC27A4 or FABP1 or FABP2 or FABP3

1541. HMR 0273
   (7Z)-octadecenoic acid [cytosol] + ATP [cytosol] + H2O [cytosol] -> (7Z)-octadecenoic acid [extracellular] + ADP [cytosol] + H+ [cytosol] + Pi [cytosol]
   Genes: ABCA1

1542. HMR 0203
   (7Z)-tetradecenoic acid [extracellular] -> (7Z)-tetradecenoic acid [cytosol]
   Genes: ENSDLEG00000000681 or SLC27A6 or SLC27A1 or LOC111164620 or FABP5 or FABP4 or SLC27A3 or FABP7 or SLC27A4 or FABP1 or FABP2 or FABP3

1543. HMR 0207
   (7Z)-tetradecenoic acid [cytosol] + ATP [cytosol] + H2O [cytosol] -> (7Z)-tetradecenoic acid [extracellular] + ADP [cytosol] + H+ [cytosol] + Pi [cytosol]
   Genes: ABCA1

1544. HMR_0199
   (9E)-tetradecenoic acid [extracellular] -> (9E)-tetradecenoic acid [cytosol]
   Genes: ENSDLEG00000000681 or SLC27A6 or SLC27A1 or LOC111164620 or FABP5 or FABP4 or SLC27A3 or FABP7 or SLC27A4 or FABP1 or FABP2 or FABP3

1545. HMR_0202
   (9E)-tetradecenoic acid [cytosol] + ATP [cytosol] + H2O [cytosol] -> (9E)-tetradecenoic acid [extracellular] + ADP [cytosol] + H+ [cytosol] + Pi [cytosol]
   Genes: ABCA1

1546. HMR_0416
   (9Z,12Z,15Z,18Z)-TTA [extracellular] -> (9Z,12Z,15Z,18Z)-TTA [cytosol]
   Genes: ENSDLEG00000000681 or SLC27A6 or SLC27A1 or LOC111164620 or FABP5 or FABP4 or SLC27A3 or FABP7 or SLC27A4 or FABP1 or FABP2 or FABP3

1547. HMR 0419
   (9Z,12Z,15Z,18Z)-TTA [cytosol] + ATP [cytosol] + H2O [cytosol] -> (9Z,12Z,15Z,18Z)-TTA [extracellular] + ADP [cytosol] + H+ [cytosol] + Pi [cytosol]
   Genes: ABCA1

1548. HMR_0368
   (9Z,12Z,15Z,18Z,21Z)-TPA [extracellular] -> (9Z,12Z,15Z,18Z,21Z)-TPA [cytosol]
   Genes: ENSDLEG00000000681 or SLC27A6 or SLC27A1 or LOC111164620 or FABP5 or FABP4 or SLC27A3 or FABP7 or SLC27A4 or FABP1 or FABP2 or FABP3

1549. HMR 0371
   (9Z,12Z,15Z,18Z,21Z)-TPA [cytosol] + ATP [cytosol] + H2O [cytosol] -> (9Z,12Z,15Z,18Z,21Z)-TPA [extracellular] + ADP [cytosol] + H+ [cytosol] + Pi [cytosol]
   Genes: ABCA1

1550. HMR 0388
   10,13,16,19-docosatetraenoic acid [extracellular] -> 10,13,16,19-docosatetraenoic acid [cytosol]
   Genes: ENSDLEG00000000681 or SLC27A6 or SLC27A1 or LOC111164620 or FABP5 or FABP4 or SLC27A3 or FABP7 or SLC27A4 or FABP1 or FABP2 or FABP3

1551. HMR 0391
   10,13,16,19-docosatetraenoic acid [cytosol] + ATP [cytosol] + H2O [cytosol] -> 10,13,16,19-docosatetraenoic acid [extracellular] + ADP [cytosol] + H+ [cytosol] + Pi [cytosol]
   Genes: ABCA1

1552. HMR 0436
   10,13,16-docosatriynoic acid [extracellular] -> 10,13,16-docosatriynoic acid [cytosol]
   Genes: ENSDLEG00000000681 or SLC27A6 or SLC27A1 or LOC111164620 or FABP5 or FABP4 or SLC27A3 or FABP7 or SLC27A4 or FABP1 or FABP2 or FABP3

1553. HMR 0439
   10,13,16-docosatriynoic acid [cytosol] + ATP [cytosol] + H2O [cytosol] -> 10,13,16-docosatriynoic acid [extracellular] + ADP [cytosol] + H+ [cytosol] + Pi [cytosol]
   Genes: ABCA1

1554. HMR 0392
   12,15,18,21-tetracosatetraenoic acid [extracellular] -> 12,15,18,21-tetracosatetraenoic acid [cytosol]
   Genes: ENSDLEG00000000681 or SLC27A6 or SLC27A1 or LOC111164620 or FABP5 or FABP4 or SLC27A3 or FABP7 or SLC27A4 or FABP1 or FABP2 or FABP3

1555. HMR 0395
   12,15,18,21-tetracosatetraenoic acid [cytosol] + ATP [cytosol] + H2O [cytosol] -> 12,15,18,21-tetracosatetraenoic acid [extracellular] + ADP [cytosol] + H+ [cytosol] + Pi [cytosol]
   Genes: ABCA1

1556. HMR 0384
   13,16,19-docosatrienoic acid [extracellular] -> 13,16,19-docosatrienoic acid [cytosol]
   Genes: ENSDLEG00000000681 or SLC27A6 or SLC27A1 or LOC111164620 or FABP5 or FABP4 or SLC27A3 or FABP7 or SLC27A4 or FABP1 or FABP2 or FABP3

1557. HMR 0387
   13,16,19-docosatrienoic acid [cytosol] + ATP [cytosol] + H2O [cytosol] -> 13,16,19-docosatrienoic acid [extracellular] + ADP [cytosol] + H+ [cytosol] + Pi [cytosol]
   Genes: ABCA1

1558. HMR 0232
   7-palmitoleic acid [extracellular] -> 7-palmitoleic acid [cytosol]
   Genes: ENSDLEG00000000681 or SLC27A6 or SLC27A1 or LOC111164620 or FABP5 or FABP4 or SLC27A3 or FABP7 or SLC27A4 or FABP1 or FABP2 or FABP3

1559. HMR 0235
   7-palmitoleic acid [cytosol] + ATP [cytosol] + H2O [cytosol] -> 7-palmitoleic acid [extracellular] + ADP [cytosol] + H+ [cytosol] + Pi [cytosol]
   Genes: ABCA1

1560. HMR 0300
   8,11-eicosadienoic acid [extracellular] -> 8,11-eicosadienoic acid [cytosol]
   Genes: ENSDLEG00000000681 or SLC27A6 or SLC27A1 or LOC111164620 or FABP5 or FABP4 or SLC27A3 or FABP7 or SLC27A4 or FABP1 or FABP2 or FABP3

1561. HMR 0303
   8,11-eicosadienoic acid [cytosol] + ATP [cytosol] + H2O [cytosol] -> 8,11-eicosadienoic acid [extracellular] + ADP [cytosol] + H+ [cytosol] + Pi [cytosol]
   Genes: ABCA1

1562. HMR 0296
   9-eicosenoic acid [extracellular] -> 9-eicosenoic acid [cytosol]
   Genes: ENSDLEG00000000681 or SLC27A6 or SLC27A1 or LOC111164620 or FABP5 or FABP4 or SLC27A3 or FABP7 or SLC27A4 or FABP1 or FABP2 or FABP3

1563. HMR 0299
   9-eicosenoic acid [cytosol] + ATP [cytosol] + H2O [cytosol] -> 9-eicosenoic acid [extracellular] + ADP [cytosol] + H+ [cytosol] + Pi [cytosol]
   Genes: ABCA1

1564. HMR 0244
   9-heptadecylenic acid [extracellular] -> 9-heptadecylenic acid [cytosol]
   Genes: ENSDLEG00000000681 or SLC27A6 or SLC27A1 or LOC111164620 or FABP5 or FABP4 or SLC27A3 or FABP7 or SLC27A4 or FABP1 or FABP2 or FABP3

1565. HMR 0247
   9-heptadecylenic acid [cytosol] + ATP [cytosol] + H2O [cytosol] -> 9-heptadecylenic acid [extracellular] + ADP [cytosol] + H+ [cytosol] + Pi [cytosol]
   Genes: ABCA1

1566. HMR_0412
   adrenic acid [extracellular] -> adrenic acid [cytosol]
   Genes: ENSDLEG00000000681 or SLC27A6 or SLC27A1 or LOC111164620 or FABP5 or FABP4 or SLC27A3 or FABP7 or SLC27A4 or FABP1 or FABP2 or FABP3

1567. HMR 0415
   adrenic acid [cytosol] + ATP [cytosol] + H2O [cytosol] -> ADP [cytosol] + adrenic acid [extracellular] + H+ [cytosol] + Pi [cytosol]
   Genes: ABCA1

1568. HMR_8944, EC 6.2.1.-
   adrenic acid [extracellular] + Na+ [extracellular] -> adrenic acid [cytosol] + Na+ [cytosol]
   Genes: SLC27A6 or SLC27A1 or SLC27A3 or SLC27A4

1569. HMR_0312
   behenic acid [extracellular] -> behenic acid [cytosol]
   Genes: ENSDLEG00000000681 or SLC27A6 or SLC27A1 or LOC111164620 or FABP5 or FABP4 or SLC27A3 or FABP7 or SLC27A4 or FABP1 or FABP2 or FABP3

1570. HMR 0317
   ATP [cytosol] + behenic acid [cytosol] + H2O [cytosol] -> ADP [cytosol] + behenic acid [extracellular] + H+ [cytosol] + Pi [cytosol]
   Genes: ABCA1

1571. HMR_0340
   cerotic acid [extracellular] -> cerotic acid [cytosol]
   Genes: ENSDLEG00000000681 or SLC27A6 or SLC27A1 or LOC111164620 or FABP5 or FABP4 or SLC27A3 or FABP7 or SLC27A4 or FABP1 or FABP2 or FABP3

1572. HMR 0343
   ATP [cytosol] + cerotic acid [cytosol] + H2O [cytosol] -> ADP [cytosol] + cerotic acid [extracellular] + H+ [cytosol] + Pi [cytosol]
   Genes: ABCA1

1573. HMR 0322
   cis-cetoleic acid [extracellular] -> cis-cetoleic acid [cytosol]
   Genes: ENSDLEG00000000681 or SLC27A6 or SLC27A1 or LOC111164620 or FABP5 or FABP4 or SLC27A3 or FABP7 or SLC27A4 or FABP1 or FABP2 or FABP3

1574. HMR 0325
   ATP [cytosol] + cis-cetoleic acid [cytosol] + H2O [cytosol] -> ADP [cytosol] + cis-cetoleic acid [extracellular] + H+ [cytosol] + Pi [cytosol]
   Genes: ABCA1

1575. HMR_0318
   cis-erucic acid [extracellular] -> cis-erucic acid [cytosol]
   Genes: ENSDLEG00000000681 or SLC27A6 or SLC27A1 or LOC111164620 or FABP5 or FABP4 or SLC27A3 or FABP7 or SLC27A4 or FABP1 or FABP2 or FABP3

1576. HMR 0321
   ATP [cytosol] + cis-erucic acid [cytosol] + H2O [cytosol] -> ADP [cytosol] + cis-erucic acid [extracellular] + H+ [cytosol] + Pi [cytosol]
   Genes: ABCA1

1577. HMR 0292
   cis-gondoic acid [extracellular] -> cis-gondoic acid [cytosol]
   Genes: ENSDLEG00000000681 or SLC27A6 or SLC27A1 or LOC111164620 or FABP5 or FABP4 or SLC27A3 or FABP7 or SLC27A4 or FABP1 or FABP2 or FABP3

1578. HMR_0295
   ATP [cytosol] + cis-gondoic acid [cytosol] + H2O [cytosol] -> ADP [cytosol] + cis-gondoic acid [extracellular] + H+ [cytosol] + Pi [cytosol]
   Genes: ABCA1

1579. Transport of 11-Cis-Eicosenoate, Active
   ATP [cytosol] + cis-gondoic acid [extracellular] + H2O [cytosol] -> ADP [cytosol] + cis-gondoic acid [cytosol] + H+ [cytosol] + Pi [cytosol]
   Genes: SLC27A6 or SLC27A1 or SLC27A2 or SLC27A5 or SLC27A3 or SLC27A4
   Evidence: PMID 16868315, 17901542, 17495600

1580. HMR_0258
   cis-vaccenic acid [extracellular] -> cis-vaccenic acid [cytosol]
   Genes: ENSDLEG00000000681 or SLC27A6 or SLC27A1 or LOC111164620 or FABP5 or FABP4 or SLC27A3 or FABP7 or SLC27A4 or FABP1 or FABP2 or FABP3

1581. HMR 0261
   ATP [cytosol] + cis-vaccenic acid [cytosol] + H2O [cytosol] -> ADP [cytosol] + cis-vaccenic acid [extracellular] + H+ [cytosol] + Pi [cytosol]
   Genes: ABCA1

1582. HMR_0376
   DHA [extracellular] -> DHA [cytosol]
   Genes: ENSDLEG00000000681 or SLC27A6 or SLC27A1 or LOC111164620 or FABP5 or FABP4 or SLC27A3 or FABP7 or SLC27A4 or FABP1 or FABP2 or FABP3

1583. HMR_0379
   ATP [cytosol] + DHA [cytosol] + H2O [cytosol] -> ADP [cytosol] + DHA [extracellular] + H+ [cytosol] + Pi [cytosol]
   Genes: ABCA1

1584. HMR_8945, EC 6.2.1.-
   DHA [extracellular] + Na+ [extracellular] -> DHA [cytosol] + Na+ [cytosol]
   Genes: SLC27A6 or SLC27A1 or SLC27A3 or SLC27A4

1585. HMR_0364
   DPA [extracellular] -> DPA [cytosol]
   Genes: ENSDLEG00000000681 or SLC27A6 or SLC27A1 or LOC111164620 or FABP5 or FABP4 or SLC27A3 or FABP7 or SLC27A4 or FABP1 or FABP2 or FABP3

1586. HMR 0367
   ATP [cytosol] + DPA [cytosol] + H2O [cytosol] -> ADP [cytosol] + DPA [extracellular] + H+ [cytosol] + Pi [cytosol]
   Genes: ABCA1

1587. HMR_0282
   eicosanoate [extracellular] -> eicosanoate [cytosol]
   Genes: ENSDLEG00000000681 or SLC27A6 or SLC27A1 or LOC111164620 or FABP5 or FABP4 or SLC27A3 or FABP7 or SLC27A4 or FABP1 or FABP2 or FABP3

1588. HMR 0287
   ATP [cytosol] + eicosanoate [cytosol] + H2O [cytosol] -> ADP [cytosol] + eicosanoate [extracellular] + H+ [cytosol] + Pi [cytosol]
   Genes: ABCA1

1589. HMR_8942, EC 6.2.1.-
   eicosanoate [extracellular] + Na+ [extracellular] -> eicosanoate [cytosol] + Na+ [cytosol]
   Genes: SLC27A6 or SLC27A1 or SLC27A3 or SLC27A4

1590. Uptake of Arachidate
   ATP [cytosol] + CoA [cytosol] + eicosanoate [extracellular] -> AMP [cytosol] + eicosanoyl-CoA [cytosol] + PPi [cytosol]
   Evidence: PMID 10518211, 20086080, 12856180

1591. Fatty Acid Intracellular Transport
   eicosanoyl-CoA [cytosol] <-> eicosanoyl-CoA [peroxisome]

1592. HMR_0266
   elaidate [extracellular] -> elaidate [cytosol]
   Genes: ENSDLEG00000000681 or SLC27A6 or SLC27A1 or LOC111164620 or FABP5 or FABP4 or SLC27A3 or FABP7 or SLC27A4 or FABP1 or FABP2 or FABP3
   Evidence: PMID 12856180, 12883891, 11023036, 1554704, 18021224, 4553030, 793184, 8725559, 8781017, 12739169

1593. HMR_0269
   ATP [cytosol] + elaidate [cytosol] + H2O [cytosol] -> ADP [cytosol] + elaidate [extracellular] + H+ [cytosol] + Pi [cytosol]
   Genes: ABCA1
   Evidence: PMID 16858612

1594. HMR_0360
   EPA [extracellular] -> EPA [cytosol]
   Genes: ENSDLEG00000000681 or SLC27A6 or SLC27A1 or LOC111164620 or FABP5 or FABP4 or SLC27A3 or FABP7 or SLC27A4 or FABP1 or FABP2 or FABP3

1595. HMR 0363
   ATP [cytosol] + EPA [cytosol] + H2O [cytosol] -> ADP [cytosol] + EPA [extracellular] + H+ [cytosol] + Pi [cytosol]
   Genes: ABCA1

1596. HMR_2575
   EPA [cytosol] <-> EPA [peroxisome]

1597. HMR_2564
   EPA [cytosol] <-> EPA [nucleus]

1598. Prostaglandin-Endoperoxide Synthase, EC 1.14.99.1
   EPA + H+ + NADPH + O2 -> (18R)-HEPE + H2O + NADP+  (cytosol)
   Genes: PTGS1 or PTGS2

1599. Transport (ATP-Dependent) into Extracellular Space, EC 3.6.3.44
   (18R)-HEPE [cytosol] + ATP [cytosol] + H2O [cytosol] -> ADP [cytosol] + H+ [cytosol] + Pi [cytosol] + (18R)-HEPE [extracellular]
   Genes: ABCC1 or ABCC4
   Evidence: PMID 18353444, 23945567

1600. HMR 2569
   EPA [cytosol] <-> EPA [endoplasmic reticulum]

1601. HMR 0308
   henicosanoic acid [extracellular] -> henicosanoic acid [cytosol]
   Genes: ENSDLEG00000000681 or SLC27A6 or SLC27A1 or LOC111164620 or FABP5 or FABP4 or SLC27A3 or FABP7 or SLC27A4 or FABP1 or FABP2 or FABP3

1602. HMR 0311
   ATP [cytosol] + H2O [cytosol] + henicosanoic acid [cytosol] -> ADP [cytosol] + H+ [cytosol] + henicosanoic acid [extracellular] + Pi [cytosol]
   Genes: ABCA1

1603. HMR_0187
   lauric acid [extracellular] -> lauric acid [cytosol]
   Genes: ENSDLEG00000000681 or SLC27A6 or SLC27A1 or LOC111164620 or FABP5 or FABP4 or SLC27A3 or FABP7 or SLC27A4 or FABP1 or FABP2 or FABP3
   Evidence: PMID 12856180, 12883891, 11023036, 1554704, 18021224, 4553030, 793184, 8725559, 8781017, 12739169

1604. HMR_0190
   ATP [cytosol] + H2O [cytosol] + lauric acid [cytosol] -> ADP [cytosol] + H+ [cytosol] + lauric acid [extracellular] + Pi [cytosol]
   Genes: AP1G1 or CA7 or NAE1 or CA5A or CA12 or CA6 or CA4 or CA14 or CA13 or CA1 or CA3 or CA2 or ABCA1 or CA8 or CA9
   Evidence: PMID 16858612

1605. HMR_0330
   lignocerate [extracellular] -> lignocerate [cytosol]
   Genes: ENSDLEG00000000681 or SLC27A6 or SLC27A1 or LOC111164620 or FABP5 or FABP4 or SLC27A3 or FABP7 or SLC27A4 or FABP1 or FABP2 or FABP3
   Evidence: PMID 12856180, 12883891, 11023036, 1554704, 18021224, 4553030, 793184, 8725559, 8781017, 12739169

1606. HMR_0335
   ATP [cytosol] + H2O [cytosol] + lignocerate [cytosol] -> ADP [cytosol] + H+ [cytosol] + lignocerate [extracellular] + Pi [cytosol]
   Genes: ABCA1
   Evidence: PMID 16858612

1607. HMR_8946, EC 6.2.1.-
   lignocerate [extracellular] + Na+ [extracellular] -> lignocerate [cytosol] + Na+ [cytosol]
   Genes: SLC27A6 or SLC27A1 or SLC27A3 or SLC27A4

1608. Lignocerate Transport by FATP
   ATP [cytosol] + CoA [cytosol] + lignocerate [extracellular] -> AMP [cytosol] + PPi [cytosol] + tetracosanoyl-CoA [cytosol]
   Genes: SLC27A1 or SLC27A2

1609. HMR_3019
   tetracosanoyl-CoA [cytosol] <-> tetracosanoyl-CoA [peroxisome]
   Genes: ABCD1

1610. Transport of Lignocericyl Coenzyme A from Cytosol to Peroxisome.
   ATP [cytosol] + H2O [cytosol] + tetracosanoyl-CoA [cytosol] -> ADP [cytosol] + H+ [cytosol] + Pi [cytosol] + tetracosanoyl-CoA [peroxisome]
   Genes: ABCD2 and ABCD1
   Evidence: PMID 17039367, 11248239, 18854420

1611. HMR_0396
   linoleate [extracellular] -> linoleate [cytosol]
   Genes: ENSDLEG00000000681 or SLC27A6 or SLC27A1 or LOC111164620 or FABP5 or FABP4 or SLC27A3 or FABP7 or SLC27A4 or FABP1 or FABP2 or FABP3
   Evidence: PMID 12883891, 12856180, 11023036, 1554704, 18021224, 4553030, 793184, 8725559, 8781017, 12739169

1612. HMR_0399
   ATP [cytosol] + H2O [cytosol] + linoleate [cytosol] -> ADP [cytosol] + H+ [cytosol] + linoleate [extracellular] + Pi [cytosol]
   Genes: ABCA1
   Evidence: PMID 16858612

1613. Uptake of Linoleic Acid
   ATP [cytosol] + CoA [cytosol] + linoleate [extracellular] -> AMP [cytosol] + linoleoyl-CoA [cytosol] + PPi [cytosol]
   Genes: SLC27A4
   Evidence: PMID 10518211, 20086080, 12856180

1614. HMR_3013
   ATP [cytosol] + H2O [cytosol] + linoleoyl-CoA [cytosol] -> ADP [cytosol] + H+ [cytosol] + linoleoyl-CoA [peroxisome] + Pi [cytosol]
   Genes: DUSP9 or PNCK or SLC6A8 or BCAP31 or ABCD1 or PLXNB3 or SRPK3 or IDH3G or SSR4 or PDZD4 or L1CAM
   Evidence: PMID 18619829

1615. Transport Reaction, EC 2.3.1.15
   linoleoyl-CoA [cytosol] <-> linoleoyl-CoA [endoplasmic reticulum]
   Evidence: PMID 17466261

1616. HMR_0236
   margaric acid [extracellular] -> margaric acid [cytosol]
   Genes: ENSDLEG00000000681 or SLC27A6 or SLC27A1 or LOC111164620 or FABP5 or FABP4 or SLC27A3 or FABP7 or SLC27A4 or FABP1 or FABP2 or FABP3

1617. HMR 0239
   ATP [cytosol] + H2O [cytosol] + margaric acid [cytosol] -> ADP [cytosol] + H+ [cytosol] + margaric acid [extracellular] + Pi [cytosol]
   Genes: ABCA1

1618. HMR 0304
   mead acid [extracellular] -> mead acid [cytosol]
   Genes: ENSDLEG00000000681 or SLC27A6 or SLC27A1 or LOC111164620 or FABP5 or FABP4 or SLC27A3 or FABP7 or SLC27A4 or FABP1 or FABP2 or FABP3

1619. HMR 0307
   ATP [cytosol] + H2O [cytosol] + mead acid [cytosol] -> ADP [cytosol] + H+ [cytosol] + mead acid [extracellular] + Pi [cytosol]
   Genes: ABCA1

1620. HMR_0195
   myristic acid [extracellular] -> myristic acid [cytosol]
   Genes: ENSDLEG00000000681 or SLC27A6 or SLC27A1 or LOC111164620 or FABP5 or FABP4 or SLC27A3 or FABP7 or SLC27A4 or FABP1 or FABP2 or FABP3
   Evidence: PMID 12856180, 12883891, 11023036, 1554704, 18021224, 4553030, 793184, 8725559, 8781017, 12739169

1621. HMR_0198
   ATP [cytosol] + H2O [cytosol] + myristic acid [cytosol] -> ADP [cytosol] + H+ [cytosol] + myristic acid [extracellular] + Pi [cytosol]
   Genes: ABCA1
   Evidence: PMID 16858612

1622. Uptake of Hexadecanoate
   ATP [cytosol] + CoA [cytosol] + myristic acid [extracellular] -> AMP [cytosol] + myristoyl-CoA [cytosol] + PPi [cytosol]
   Evidence: PMID 10518211, 20086080, 12856180

1623. HMR 0017
   SMCFA-blood-pool -> 0.125 butyrate + 0.125 decanoic acid + 0.125 heptylic acid + 0.125 hexanoic acid + 0.125 nonanoic acid + 0.125 octanoic acid + 0.125 undecylic acid + 0.125 valeric acid  (extracellular)

1624. HMR_0179
   decanoic acid [extracellular] <-> decanoic acid [cytosol]
   Genes: ENSDLEG00000000681 or SLC27A6 or SLC27A1 or LOC111164620 or FABP5 or FABP4 or SLC27A3 or FABP7 or SLC27A4 or FABP1 or FABP2 or FABP3
   Evidence: PMID 12856180, 12883891, 11023036, 1554704, 18021224, 4553030, 793184, 8725559, 8781017, 12739169

1625. ATP-Binding Cassette (ABC) Tcdb:3.A.1.211.1, EC 1.3.1.27
   ATP [cytosol] + decanoic acid [cytosol] + H2O [cytosol] -> ADP [cytosol] + decanoic acid [extracellular] + H+ [cytosol] + Pi [cytosol]
   Genes: ABCA1
   Evidence: PMID 16858612

1626. HMR 0170
   heptylic acid [extracellular] <-> heptylic acid [cytosol]
   Genes: ENSDLEG00000000681 or SLC27A6 or SLC27A1 or LOC111164620 or FABP5 or FABP4 or SLC27A3 or FABP7 or SLC27A4 or FABP1 or FABP2 or FABP3

1627. HMR 0167
   hexanoic acid [extracellular] <-> hexanoic acid [cytosol]
   Genes: ENSDLEG00000000681 or SLC27A6 or SLC27A1 or LOC111164620 or FABP5 or FABP4 or SLC27A3 or FABP7 or SLC27A4 or FABP1 or FABP2 or FABP3

1628. HMR 0176
   nonanoic acid [extracellular] <-> nonanoic acid [cytosol]
   Genes: ENSDLEG00000000681 or SLC27A6 or SLC27A1 or LOC111164620 or FABP5 or FABP4 or SLC27A3 or FABP7 or SLC27A4 or FABP1 or FABP2 or FABP3

1629. HMR_0173
   octanoic acid [extracellular] <-> octanoic acid [cytosol]
   Genes: ENSDLEG00000000681 or SLC27A6 or SLC27A1 or LOC111164620 or FABP5 or FABP4 or SLC27A3 or FABP7 or SLC27A4 or FABP1 or FABP2 or FABP3

1630. HMR 0183
   undecylic acid [extracellular] <-> undecylic acid [cytosol]
   Genes: ENSDLEG00000000681 or SLC27A6 or SLC27A1 or LOC111164620 or FABP5 or FABP4 or SLC27A3 or FABP7 or SLC27A4 or FABP1 or FABP2 or FABP3

1631. HMR 0164
   valeric acid [extracellular] <-> valeric acid [cytosol]
   Genes: ENSDLEG00000000681 or SLC27A6 or SLC27A1 or LOC111164620 or FABP5 or FABP4 or SLC27A3 or FABP7 or SLC27A4 or FABP1 or FABP2 or FABP3

1632. HMR_0440
   phytanic acid [extracellular] -> phytanic acid [cytosol]

1633. HMR 3478
   phytanic acid [cytosol] -> phytanic acid [peroxisome]

1634. HMR_0470
   ATP [cytosol] + bile-PC pool [cytosol] + H2O [cytosol] -> ADP [cytosol] + bile-PC pool [extracellular] + H+ [cytosol] + Pi [cytosol]
   Genes: ABCB4
   Evidence: PMID 12663868, 16622704, 17404808

1635. HMR 0770
   glucosylceramide pool [cytosol] <-> glucosylceramide pool [extracellular]
   Genes: GLTP

1636. Endocytosis of Glucosylceramide
   ATP [Golgi apparatus] + glucosylceramide pool [extracellular] + H2O [Golgi apparatus] -> ADP [Golgi apparatus] + glucosylceramide pool [Golgi apparatus] + H+ [Golgi apparatus] + Pi [Golgi apparatus]

1637. HMR_8146
   glucosylceramide pool [cytosol] <-> glucosylceramide pool [Golgi apparatus]
   Genes: CERT1

1638. Vesicle Transport of Glucosylceramide from Golgi to Extracellular
   glucosylceramide pool [Golgi apparatus] -> glucosylceramide pool [extracellular]

1639. Endocytosis of Glucosylceramide
   ATP [lysosome] + glucosylceramide pool [extracellular] + H2O [lysosome] -> ADP [lysosome] + glucosylceramide pool [lysosome] + H+ [lysosome] + Pi [lysosome]

1640. HMR 0769
   glucosylceramide pool [cytosol] <-> glucosylceramide pool [lysosome]

1641. HMR_0782
   sphingosine-1-phosphate [cytosol] <-> sphingosine-1-phosphate [extracellular]

1642. HMR_3858
   D-lactate [extracellular] + H+ [extracellular] -> D-lactate [cytosol] + H+ [cytosol]
   Genes: SLC16A7 or SLC16A3 or SLC16A6 or SLC16A8 or SLC16A5 or SLC16A4 or ENSDLEG00000015270

1643. HMR_8513
   D-lactate [cytosol] + H+ [cytosol] <-> D-lactate [mitochondria] + H+ [mitochondria]
   Genes: ENSDLEG00000015270

1644. HMR_3959
   O2- [cytosol] <-> O2- [extracellular]

1645. HMR_3964
   ATP + H2O -> ADP + H+ + Pi  (cytosol)

1646. HMR_4062
   pyridoxal [cytosol] <-> pyridoxal [extracellular]
   Evidence: PMID 14977409, 4469603

1647. HMR_4063
   pyridoxal-phosphate [cytosol] <-> pyridoxal-phosphate [extracellular]
   Evidence: PMID 14977409

1648. HMR_4249
   xanthurenate [cytosol] <-> xanthurenate [extracellular]
   Evidence: PMID 18124509, 6027578

1649. HMR_4432
   methylimidazoleacetic acid [cytosol] <-> methylimidazoleacetic acid [extracellular]

1650. HMR_4847
   adenine [cytosol] <-> adenine [extracellular]
   Genes: SLC29A2
   Evidence: PMID 12838422, 168203, 3728675, 8438778, 12006583, 14747464, 16595656, 17187757, 17279066, 6778226, 7479738, 7419607, 1260500

1651. HMR_4873
   NH3 [cytosol] <-> NH3 [extracellular]
   Genes: RHAG
   Evidence: PMID 3888072

1652. HMR_4882
   uracil [cytosol] <-> uracil [extracellular]
   Genes: SLC29A2
   Evidence: PMID 12838422, 168203, 3728675, 8438778, 12006583, 14747464, 16595656, 17187757, 17279066, 6778226, 7479738, 7419607, 1260500

1653. HMR_4885
   H2O [cytosol] <-> H2O [extracellular]
   Genes: AQP4 or AQP3 or AQP1 or AQP8 or AQP6 or AQP5 or AQP2 or SLC5A1 or ENSDLEG00000020955
   Evidence: PMID 3888072, 4684694

1654. HMR_4896
   O2 [cytosol] <-> O2 [extracellular]

1655. HMR_4910
   3 Na+ [extracellular] + Pi [extracellular] -> 3 Na+ [cytosol] + Pi [cytosol]
   Genes: LOC111169870 or SLC34A2 or SLC17A1 or SLC17A3 or SLC17A2
   Evidence: PMID 12750889, 12759754, 12806205, 12811560

1656. HMR_4911
   3 Na+ [extracellular] + 2 Pi [extracellular] -> 3 Na+ [cytosol] + 2 Pi [cytosol]
   Genes: SLC20A1 or SLC20A2

1657. HMR_4912
   2 Na+ [extracellular] + Pi [extracellular] -> 2 Na+ [cytosol] + Pi [cytosol]
   Genes: SLC20A1 or ENSDLEG00000014343 or SLC20A2

1658. HMR_4919
   CO2 [cytosol] <-> CO2 [extracellular]
   Evidence: PMID 3888072, 911815

1659. HMR_4938
   3 Na+ [extracellular] + succinate [extracellular] -> 3 Na+ [cytosol] + succinate [cytosol]
   Genes: SLC13A3
   Evidence: PMID 12739168, 12915942

1660. HMR_4939
   2 Na+ [extracellular] + succinate [extracellular] -> 2 Na+ [cytosol] + succinate [cytosol]
   Genes: SLC13A2

1661. HMR_4947
   UTP [cytosol] <-> UTP [extracellular]
   Evidence: PMID 179827, 9305892

1662. HMR_4948
   acetaldehyde [cytosol] <-> acetaldehyde [extracellular]

1663. HMR_4949
   urea [cytosol] <-> urea [extracellular]
   Genes: AQP9 or SLC14A1 or SLC14A2
   Evidence: PMID 10505683, 10747366, 11546670, 12571750, 12856182, 8514890, 9124577

1664. HMR_8861
   H2O [cytosol] + urea [cytosol] <-> H2O [extracellular] + urea [extracellular]
   Genes: SLC14A1 or SLC14A2

1665. HMR_4969
   nicotinamide [cytosol] <-> nicotinamide [extracellular]
   Evidence: PMID 17928533

1666. HMR_4980
   thymine [cytosol] <-> thymine [extracellular]
   Genes: SLC29A2
   Evidence: PMID 12838422, 168203, 3728675, 8438778, 12006583, 14747464, 16595656, 17187757, 17279066, 6778226, 7479738, 7419607, 1260500

1667. HMR_4985
   guanine [cytosol] <-> guanine [extracellular]
   Genes: SLC29A2
   Evidence: PMID 12838422, 168203, 3728675, 8438778, 12006583, 14747464, 16595656, 17187757, 17279066, 6778226, 7479738, 7419607, 1260500

1668. HMR_4990
   H2S [cytosol] <-> H2S [extracellular]

1669. HMR_4993
   pyridoxine [cytosol] <-> pyridoxine [extracellular]
   Evidence: PMID 14977409

1670. HMR_4994
   spermidine [cytosol] <-> spermidine [extracellular]
   Genes: SLC22A1
   Evidence: PMID 1526979

1671. HMR_4996
   glucosamine [extracellular] -> glucosamine [cytosol]
   Genes: SLC2A2 or LOC111185702 or SLC2A1
   Evidence: PMID 12750891

1672. HMR_5000
   ethanol [cytosol] <-> ethanol [extracellular]

1673. HMR_5002
   ribitol [cytosol] <-> ribitol [extracellular]
   Evidence: PMID 15234337

1674. HMR_5005
   bilirubin [extracellular] + Na+ [extracellular] -> bilirubin [cytosol] + Na+ [cytosol]
   Genes: CP
   Evidence: PMID 11023036, 1554704, 18021224, 4553030, 8725559

1675. HMR_5009
   NO [cytosol] <-> NO [extracellular]

1676. HMR_5010
   pyridoxamine [cytosol] <-> pyridoxamine [extracellular]
   Evidence: PMID 14977409

1677. HMR_5011
   methylglyoxal [cytosol] <-> methylglyoxal [extracellular]

1678. HMR_5020
   D-3-amino-isobutanoate [cytosol] -> D-3-amino-isobutanoate [extracellular]

1679. HMR_5023
   NH4+ [cytosol] <-> NH4+ [extracellular]
   Genes: RHAG

1680. HMR_5198
   albumin [cytosol] <-> albumin [extracellular]
   Evidence: PMID 15843442, 2396980, 3578517, 9160046

1681. HMR_5197
   albumin [extracellular] -> albumin [lysosome]
   Evidence: PMID 15843442, 2396980, 3578517, 9160046

1682. HMR_5200
   antichymotrypsin [cytosol] <-> antichymotrypsin [extracellular]

1683. HMR_5199
   antichymotrypsin [extracellular] -> antichymotrypsin [lysosome]

1684. HMR_5202
   antitrypsin [cytosol] <-> antitrypsin [extracellular]
   Evidence: PMID 12023832, 15843442, 2396980, 3578517, 7544533, 9160046

1685. HMR_5201
   antitrypsin [extracellular] -> antitrypsin [lysosome]
   Evidence: PMID 12023832, 15843442, 2396980, 3578517, 7544533, 9160046

1686. HMR_5206
   apoA1 [cytosol] <-> apoA1 [extracellular]
   Evidence: PMID 15976321, 16680030

1687. HMR_5204
   apoA1 [extracellular] -> apoA1 [lysosome]
   Evidence: PMID 12006608

1688. HMR_5213
   fibrinogen [cytosol] <-> fibrinogen [extracellular]
   Evidence: PMID 10766195, 11460506, 18676163, 2695254

1689. HMR_5212
   fibrinogen [extracellular] -> fibrinogen [lysosome]
   Evidence: PMID 10766195, 11460506, 18676163, 2695254

1690. HMR_5215
   haptoglobin [cytosol] <-> haptoglobin [extracellular]

1691. HMR_5214
   haptoglobin [extracellular] -> haptoglobin [lysosome]

1692. HMR_5216
   plasminogen [cytosol] <-> plasminogen [extracellular]

1693. HMR_5217
   plasminogen [extracellular] -> plasminogen [lysosome]

1694. HMR_5219
   prothrombin [cytosol] <-> prothrombin [extracellular]

1695. HMR_5218
   prothrombin [extracellular] -> prothrombin [lysosome]

1696. HMR_5221
   [apotransferin] [cytosol] <-> [apotransferin] [extracellular]

1697. HMR_5220
   [apotransferin] [extracellular] -> [apotransferin] [lysosome]

1698. HMR_5231
   LPL [cytosol] <-> LPL [extracellular]

1699. HMR_5232
   HDL remnant [extracellular] -> HDL remnant [lysosome]

1700. HMR_5236
   HDL [endoplasmic reticulum] -> HDL [extracellular]

1701. HMR_5237
   LDL remnant [extracellular] -> LDL remnant [lysosome]

1702. HMR_5240
   LDL [endoplasmic reticulum] -> LDL [extracellular]

1703. HMR_5246
   chylomicron remnant [extracellular] -> chylomicron remnant [lysosome]
   Genes: LDLR

1704. HMR_5295, EC 3.6.3.9
   ATP [cytosol] + H2O [cytosol] + K+ [extracellular] + Na+ [cytosol] -> ADP [cytosol] + H+ [cytosol] + K+ [cytosol] + Na+ [extracellular] + Pi [cytosol]
   Genes: (ATP1A1 and ATP1B4) or (ATP1A3 and ATP1B4) or (ATP1A3 and ATP1B1) or (ATP1A3 and LOC111185833) or (ATP1B3 and ATP1A3) or (ENSDLEG00000013623 and ATP1B4) or (ENSDLEG00000013623 and ATP1B1) or (ENSDLEG00000013623 and LOC111185833) or (ATP1B3 and ENSDLEG00000013623) or (ATP1A1 and ATP1B1) or (ATP1A1 and LOC111185833) or (ATP1B3 and ATP1A1) or (LOC111166986 and ATP1B4) or (LOC111166986 and ATP1B1) or (LOC111166986 and LOC111185833) or (ATP1B3 and LOC111166986)
   Evidence: PMID 2835623, 6258180

1705. HMR_5296
   methanol [cytosol] <-> methanol [extracellular]

1706. HMR_5303
   ATP [cytosol] <-> ATP [extracellular]
   Evidence: PMID 10913128, 11147574, 11557556, 12269403, 14613890, 15210701, 15958381, 17124168, 179827, 18697206, 3031070, 3244197, 9305892

1707. HMR_5413
   H+ [extracellular] + Pi [extracellular] -> H+ [cytosol] + Pi [cytosol]
   Genes: SLC20A1 or SLC20A2

1708. HMR_5429
   ATP [cytosol] + H2O [cytosol] + 2 K+ [extracellular] + 3 Na+ [cytosol] -> ADP [cytosol] + H+ [cytosol] + 2 K+ [cytosol] + 3 Na+ [extracellular] + Pi [cytosol]
   Genes: (ATP1A1 and ATP1B4) or (ATP1A3 and ATP1B4) or (ATP1A3 and ATP1B1) or (ATP1A3 and LOC111185833) or (ATP1B3 and ATP1A3) or (ENSDLEG00000013623 and ATP1B4) or (ENSDLEG00000013623 and ATP1B1) or (ENSDLEG00000013623 and LOC111185833) or (ATP1B3 and ENSDLEG00000013623) or (ATP1A1 and ATP1B1) or (ATP1A1 and LOC111185833) or (ATP1B3 and ATP1A1) or (LOC111166986 and ATP1B4) or (LOC111166986 and ATP1B1) or (LOC111166986 and LOC111185833) or (ATP1B3 and LOC111166986)

1709. HMR_5430
   H+ [cytosol] + Na+ [extracellular] -> H+ [extracellular] + Na+ [cytosol]
   Genes: SLC9A2 or SLC9A4 or SLC9A5 or SLC9A9 or SLC9A3 or SLC9A1

1710. HMR_5433
   K+ [cytosol] -> K+ [extracellular]
   Genes: (KCNJ8 and ABCC8) or (KCNJ8 and ABCC9) or (ABCC8 and KCNJ11) or (ABCC9 and KCNJ11)

1711. HMR_5435
   2 Na+ [extracellular] + taurolithocholate [extracellular] -> 2 Na+ [cytosol] + taurolithocholate [cytosol]
   Genes: SLC10A1 or SLC10A2
   Evidence: PMID 11076396, 11819755, 17404808, 6384004

1712. Transprot of Taurolithocholate, Peroxisomal
   taurolithocholate [cytosol] <-> taurolithocholate [peroxisome]

1713. HMR_5436
   glycolithocholate [extracellular] + 2 Na+ [extracellular] -> glycolithocholate [cytosol] + 2 Na+ [cytosol]
   Genes: SLC10A1 or SLC10A2
   Evidence: PMID 11076396, 11819755, 17404808, 6384004

1714. HMR_5437
   2 Na+ [extracellular] + tauroursodeoxycholate [extracellular] -> 2 Na+ [cytosol] + tauroursodeoxycholate [cytosol]
   Genes: SLC10A1 or SLC10A2
   Evidence: PMID 11076396, 11819755, 17404808, 6384004

1715. HMR_5438
   glycoursodeoxycholate [extracellular] + 2 Na+ [extracellular] -> glycoursodeoxycholate [cytosol] + 2 Na+ [cytosol]
   Genes: SLC10A1 or SLC10A2
   Evidence: PMID 11076396, 11819755, 17404808, 6384004

1716. HMR_5440
   bilirubin [extracellular] -> bilirubin [cytosol]
   Evidence: PMID 12883891, 12856180, 11023036, 1554704, 18021224, 4553030, 793184, 8725559, 8781017, 12739169

1717. HMR_5993
   citrate [extracellular] + H+ [extracellular] -> citrate [cytosol] + H+ [cytosol]

1718. HMR_5994
   citrate [extracellular] + Na+ [extracellular] -> citrate [cytosol] + Na+ [cytosol]
   Genes: SLC13A2 or SLC13A5

Subsystem: Transport reactions